One subsystem of AGORA2 Micrococcus luteus RIT324w, a genome-scale metabolic model of Micrococcus luteus RIT324w, version 2.01: 130 reactions and 113 genes.
Reactions are grouped by the subsystem they have in other AGORA2 strains.

reaction | equation | compartment | EC | gene rule | PMID
Demand for ATP, Cytosolic | ATP + H2O => ADP + H+ + phosphate | cytoplasm | - | - | -
DNA replication | => DNA replication | cytoplasm | - | Micrococcus_luteus_RIT324w__.RAST.CDS.1222 and (Micrococcus_luteus_RIT324w__.RAST.CDS.682 or Micrococcus_luteus_RIT324w__.RAST.CDS.2000 or Micrococcus_luteus_RIT324w__.RAST.CDS.771) and Micrococcus_luteus_RIT324w__.RAST.CDS.2058 and unknown gene and Micrococcus_luteus_RIT324w__.RAST.CDS.2526 and Micrococcus_luteus_RIT324w__.RAST.CDS.2183 and (Micrococcus_luteus_RIT324w__.RAST.CDS.710 or Micrococcus_luteus_RIT324w__.RAST.CDS.743) and Micrococcus_luteus_RIT324w__.RAST.CDS.2160 and unknown gene and Micrococcus_luteus_RIT324w__.RAST.CDS.531 and unknown gene and Micrococcus_luteus_RIT324w__.RAST.CDS.524 and unknown genes and Micrococcus_luteus_RIT324w__.RAST.CDS.342 and (Micrococcus_luteus_RIT324w__.RAST.CDS.711 or Micrococcus_luteus_RIT324w__.RAST.CDS.742) and (Micrococcus_luteus_RIT324w__.RAST.CDS.746 or Micrococcus_luteus_RIT324w__.RAST.CDS.707) and (Micrococcus_luteus_RIT324w__.RAST.CDS.579 or Micrococcus_luteus_RIT324w__.RAST.CDS.178) and unknown gene and Micrococcus_luteus_RIT324w__.RAST.CDS.2123 and (Micrococcus_luteus_RIT324w__.RAST.CDS.706 or Micrococcus_luteus_RIT324w__.RAST.CDS.747) and Micrococcus_luteus_RIT324w__.RAST.CDS.1455 and unknown gene | -
Protein biosynthesis | => Protein biosynthesis | cytoplasm | - | Micrococcus_luteus_RIT324w__.RAST.CDS.2409 and Micrococcus_luteus_RIT324w__.RAST.CDS.2392 and Micrococcus_luteus_RIT324w__.RAST.CDS.2404 and Micrococcus_luteus_RIT324w__.RAST.CDS.2421 and Micrococcus_luteus_RIT324w__.RAST.CDS.2396 and Micrococcus_luteus_RIT324w__.RAST.CDS.2420 and (Micrococcus_luteus_RIT324w__.RAST.CDS.770 or Micrococcus_luteus_RIT324w__.RAST.CDS.683) and Micrococcus_luteus_RIT324w__.RAST.CDS.2385 and (Micrococcus_luteus_RIT324w__.RAST.CDS.772 or Micrococcus_luteus_RIT324w__.RAST.CDS.681) and Micrococcus_luteus_RIT324w__.RAST.CDS.1607 and Micrococcus_luteus_RIT324w__.RAST.CDS.2397 and Micrococcus_luteus_RIT324w__.RAST.CDS.2447 and Micrococcus_luteus_RIT324w__.RAST.CDS.49 and Micrococcus_luteus_RIT324w__.RAST.CDS.2019 and Micrococcus_luteus_RIT324w__.RAST.CDS.2400 and unknown gene and Micrococcus_luteus_RIT324w__.RAST.CDS.1124 and Micrococcus_luteus_RIT324w__.RAST.CDS.2403 and unknown gene and (Micrococcus_luteus_RIT324w__.RAST.CDS.773 or Micrococcus_luteus_RIT324w__.RAST.CDS.680) and Micrococcus_luteus_RIT324w__.RAST.CDS.2416 and Micrococcus_luteus_RIT324w__.RAST.CDS.1280 and Micrococcus_luteus_RIT324w__.RAST.CDS.2379 and Micrococcus_luteus_RIT324w__.RAST.CDS.2040 and Micrococcus_luteus_RIT324w__.RAST.CDS.848 and unknown gene and Micrococcus_luteus_RIT324w__.RAST.CDS.98 and Micrococcus_luteus_RIT324w__.RAST.CDS.958 and Micrococcus_luteus_RIT324w__.RAST.CDS.2395 and Micrococcus_luteus_RIT324w__.RAST.CDS.92 and Micrococcus_luteus_RIT324w__.RAST.CDS.1279 and Micrococcus_luteus_RIT324w__.RAST.CDS.345 and Micrococcus_luteus_RIT324w__.RAST.CDS.321 and (Micrococcus_luteus_RIT324w__.RAST.CDS.2177 or Micrococcus_luteus_RIT324w__.RAST.CDS.1617) and Micrococcus_luteus_RIT324w__.RAST.CDS.319 and Micrococcus_luteus_RIT324w__.RAST.CDS.2405 and unknown gene and Micrococcus_luteus_RIT324w__.RAST.CDS.2401 and unknown gene and Micrococcus_luteus_RIT324w__.RAST.CDS.1306 and Micrococcus_luteus_RIT324w__.RAST.CDS.1034 and Micrococcus_luteus_RIT324w__.RAST.CDS.194 and Micrococcus_luteus_RIT324w__.RAST.CDS.2377 and Micrococcus_luteus_RIT324w__.RAST.CDS.2399 and Micrococcus_luteus_RIT324w__.RAST.CDS.1613 and Micrococcus_luteus_RIT324w__.RAST.CDS.1979 and Micrococcus_luteus_RIT324w__.RAST.CDS.1980 and Micrococcus_luteus_RIT324w__.RAST.CDS.45 and Micrococcus_luteus_RIT324w__.RAST.CDS.487 and Micrococcus_luteus_RIT324w__.RAST.CDS.2390 and Micrococcus_luteus_RIT324w__.RAST.CDS.2178 and Micrococcus_luteus_RIT324w__.RAST.CDS.1289 and Micrococcus_luteus_RIT324w__.RAST.CDS.1981 and Micrococcus_luteus_RIT324w__.RAST.CDS.2402 and Micrococcus_luteus_RIT324w__.RAST.CDS.2418 and Micrococcus_luteus_RIT324w__.RAST.CDS.2407 and Micrococcus_luteus_RIT324w__.RAST.CDS.2380 and Micrococcus_luteus_RIT324w__.RAST.CDS.1845 and Micrococcus_luteus_RIT324w__.RAST.CDS.2415 and (Micrococcus_luteus_RIT324w__.RAST.CDS.2125 or Micrococcus_luteus_RIT324w__.RAST.CDS.2124) and Micrococcus_luteus_RIT324w__.RAST.CDS.2414 and Micrococcus_luteus_RIT324w__.RAST.CDS.179 and Micrococcus_luteus_RIT324w__.RAST.CDS.2394 and Micrococcus_luteus_RIT324w__.RAST.CDS.313 and Micrococcus_luteus_RIT324w__.RAST.CDS.69 and Micrococcus_luteus_RIT324w__.RAST.CDS.311 and Micrococcus_luteus_RIT324w__.RAST.CDS.2408 and Micrococcus_luteus_RIT324w__.RAST.CDS.2384 and Micrococcus_luteus_RIT324w__.RAST.CDS.2176 and Micrococcus_luteus_RIT324w__.RAST.CDS.2039 and (Micrococcus_luteus_RIT324w__.RAST.CDS.705 or Micrococcus_luteus_RIT324w__.RAST.CDS.748) and Micrococcus_luteus_RIT324w__.RAST.CDS.1290 and Micrococcus_luteus_RIT324w__.RAST.CDS.2393 and Micrococcus_luteus_RIT324w__.RAST.CDS.2032 and Micrococcus_luteus_RIT324w__.RAST.CDS.2391 and Micrococcus_luteus_RIT324w__.RAST.CDS.2406 and Micrococcus_luteus_RIT324w__.RAST.CDS.2398 | -
RNA transcription | => RNA transcription | cytoplasm | - | unknown gene and Micrococcus_luteus_RIT324w__.RAST.CDS.68 and unknown gene and Micrococcus_luteus_RIT324w__.RAST.CDS.2383 and Micrococcus_luteus_RIT324w__.RAST.CDS.46 and unknown gene and Micrococcus_luteus_RIT324w__.RAST.CDS.522 and Micrococcus_luteus_RIT324w__.RAST.CDS.512 and Micrococcus_luteus_RIT324w__.RAST.CDS.669 and Micrococcus_luteus_RIT324w__.RAST.CDS.2382 and (Micrococcus_luteus_RIT324w__.RAST.CDS.762 or Micrococcus_luteus_RIT324w__.RAST.CDS.691) and (Micrococcus_luteus_RIT324w__.RAST.CDS.749 or Micrococcus_luteus_RIT324w__.RAST.CDS.704) and Micrococcus_luteus_RIT324w__.RAST.CDS.2417 | -
Boundary reactions, cytoplasm, leaves the system: 2-(Hydroxymethyl)phenol; 4-Hydroxy-benzyl alcohol; 5-deoxyribose; 5-Methylthio-D-ribose; Biotin; teichuronic acid (GlcA + GalNac, 45 repeating unit).
Boundary reactions, extracellular, both ways: meso-2,6-Diaminoheptanedioate; 4-Aminobenzoate; L-cysteate(1-); Acetoacetate; Adenine; Adenosine; 2-Oxoglutarate; L-alanine; L-alanyl-L-aspartate; L-alanyl-L-glutamine; L-alanyl-L-glutamate; L-alanylglycine; L-alanyl-L-histidine; L-alanyl-L-leucine; L-alanyl-L-threonine; D-Arabinose; L-asparagine; Biotin; Butyrate; butanesulfonate; calcium(2+); Cadmium; L-cysteinylglycine; Choline; Chloride; Carbon dioxide; Co2+; Cu2+; L-cysteine; ethanesulfonate; Fe2+; Fe3+; Formate; D-Fructose; Fumarate; glycolaldehyde; D-glucose; L-glutamate; Glycine; Glycyl-L-asparagine; Glycyl-L-aspartate; glycine betaine; Glycerol; Gly-Cys; Glycyl-L-glutamine; Glycyl-L-glutamate; Glycylleucine; Glycyl-L-methionine; Glycylphenylalanine; Glycylproline; Glycyl-L-tyrosine; Guanine; proton; Water; Hydrogen sulfide; hexanesulfonate; Hg2+; Hypoxanthine; L-isoleucine; Inosine; Isethionic acid; potassium; L-lactate; L-leucine; L-lysine; L-malate; Maltose; Maltohexaose; maltotriose; D-Mannose; D-Methionine; L-methionine; L-methionyl-L-alanine; L-methionine-R-sulfoxide; L-Methionine Sulfoxide; magnesium; Mn2+; 3-(n-Morpholino)Propanesulfonic Acid; Menaquinone 7; Menaquinone 8; methanesulfonate; Sodium; Nicotinate; Nicotinamide; Ammonium; O2; octadecanoate (n-C18:0); oxalate(2-); Lead; L-phenylalanine; Protoheme; hydrogenphosphate; Propionate; Diphosphate; L-proline; Pyridoxamine; Pyridoxal; Pyridoxine; Pyruvate; Ubiquinone-8; Salicin; L-serine; Siroheme; sulfate; Spermidine; Succinate; Sucrose; sulfoacetate; Taurine; Thiamin; Thymidine; Trehalose; L-tryptophan; tetradecanoate (n-C14:0); uracil; Urea; L-valine; Zinc.
Boundary reactions, cytoplasm, both ways: Produced biomass; Peptidoglycan polymer (n-1 subunits).

Subsystem: Exchange/demand reaction